Fragile X syndrome (part 1 of 2)
Danio rerio pathway, WikiPathways WP4549
This pathway was inferred from Homo sapiens pathway WP4549.gpml (WP4549_r141727) with a 91.0% conversion rate.
Classified as: fragile X syndrome; brain disease pathway; neuron; disease pathway; autism spectrum disorder

Fragile X syndrome (FXS) is a monogenetic disorder caused by a mutation in the FMR1 gene and the most common form of inherited intellectual disability and autism spectrum disorder (ASD). Patients with FXS show a range of typical physical features such as macro-orchidism in males, a long and narrow face, large and protruding ears, and hyperextensible joints. Common comorbidities of FXS are neuropsychiatric disorders such as hyperactivity, depression and anxiety. 
The mutation of FMR1 in FXS disrupts production of the FMR1 gene product, the fragile mental retardation protein (FMRP). The main function of FMRP is to locally act as a translational repressor for target mRNAs and thereby regulate de novo protein synthesis and ultimately synaptic plasticity. FMRP, together with the mTOR pathway and the ERK pathway regulates expression of target mRNAsn mediated by stimulation of Group I metabotropic glutamate receptors (mGluR) and thereby regulate  α-amino-3-hydroxy-5-methyl-4-isoxazolepropionic acid receptor (AMPAR) internalisation and thus long term depression (LTD).  LTD is a form of synaptic plasticity which is involved in learning and memory. Lack of FMRP leads to exaggerated mGluR dependant LTD, which accounts for most of FXS pathogenesis.

How the pathway is wired (the order is not curated; it follows the arrows of the diagram):
1. GRIN2B (grin2ba) needs Glutamate
2. GRIN2B (grin2ba) is converted to GRIN2B (grin2ba) (catalysed by fyna; PMID 17644144)
3. GRIN2B (grin2ba) binds dlg4b (PSD-95 (postsynaptic density protein 95) is is recruited and interacts with the NR2 subuni of the NMDA receptor upon NDMAR activation.; PMID 15673435)
4. GRIN2B (grin2ba) leads to GRIN2B (grin2ba) (dashed line)
5. GRIN2B (grin2ba) stimulates Influx Ca2+
6. GRIN2B (grin2ba) is converted to GRIN2B (grin2ba) (catalysed by ptpn5; PMID 17644144)
7. dlg4b binds syngap1b (Activated PSD-95 directly interacts with synaptic ras GTPase-activating protein (SynGAP); PMID 15673435)
8. Influx Ca2+ stimulates (PPP3CA, PPP1CA (ppp1cc)) (Modest activation of NMDAR leads to repeated occurance of a small Ca2+ influx which leads to the activation of NMDA dependant protein phosphatases, protein phosphatase 1 and Calcineurin; PMID 22510460)
9. Influx Ca2+ stimulates camk2b2 (Maximal influx of Ca2+ through strong activation NMDAR activates PICK1 (Protein Interacting with C Kinase - 1); PMID 22510460)
10. cltcl1:cltcb:cltb:clta complex binds ap2a1:ap2b1:ap2s1:ap2m1a complex
11. ap2a1:ap2b1:ap2s1:ap2m1a complex binds GRIN2B (grin2ba) (AP2 binds to tyrosine-based internalization motif (YELK) which contains the Y1472 site which results in clathrin mediated endocytosis of NR2B (GRIN2B); PMID 17644144)
12. (grm5b, grm1b) needs Glutamate
13. (grm5b, grm1b) stimulates Endocannabinoids (Group I mGluR activation stimulates eCB signalling and leads to actovation and mobilization of endocannabinoids which inhibit the release of GABA.; PMID 30402088)
14. (grm5b, grm1b) stimulates PLCB1 (Group I mGluRs are coupled to PLC (Phospholipase C) through Gαq. Activation of mGluR by glutamate leads to activation of PLC which triggers the PLC signalling pathway)
15. (grm5b, grm1b) modifies homer1b (mGluR is bound to HOMER which mediates activation of the PI3K-Akt-mTOR pathway; PMID 18184796)
16. (grm5b, grm1b) stimulates src
17. Endocannabinoids stimulates cnr1 (mGluR mediated mobilization of endocannabinoids activates cannabinoid receptor 1(CNR1) on the presynaptic cholecystokinin interneuron terminal located in the hippocampus. This in turn suppresses GABA release.; PMID 20410124)
18. cnr1 inhibits γ-aminobutyric acid (Activation adn mobilization of endocannabinoids through mGluR activation negatively regulates GABA release from the synapse.; PMID 30402088)
19. homer1b binds agap2 (Homer mediates the association between type I mGluR to PIKE-L; PMID 14676271)
20. agap2 binds pik3cb (PIKE-L (Phosphatidylinositol 3-kinase enhancer) binds to PI3K and stimulates PI3K's kinase activity; PMID 14676271)
21. src modifies raf1a (Scr is activated through mGluR and can activate the ERK pathway through RAF1; PMID 19602257)
22. (grm5b, grm1b) leads to Audiogenic seizures
23. (grm5b, grm1b) leads to Enteric innervation of the ileum
24. (grm5b, grm1b) leads to Neocortical layer 5 neurons
25. (grm5b, grm1b) leads to Suprachiasmatic nucleus
26. (grm5b, grm1b) leads to Corticostriatal synapse
27. (grm5b, grm1b) leads to C-fiber innervation
28. (grm5b, grm1b) leads to Anterior cingulate cortex
29. homer1b binds (grm5b, grm1b)
30. 2xprkacba:2xprkar1ab complex binds AKAP5
31. AKAP5 binds dlg4b
32. dlg4b binds gria1a
33. shank1 binds homer1b (Shank, a major scaffolding protein in the PSD, binds to the EVH1 domain of the Homer protein, together they form a mesh-like structure and are involved the recruitment of proteins at the synapse and are required for structural integrity of dendritic spines.; PMID 19345194)
34. PPP3CA binds dnm1b (Calcineurin-dynamin 1 interaction is essential from AMPA clathrin-mediated receptor endocytosis. The formation of the calcineurin-dynamin 1 complex is dependent on Ca2+ influx.; PMID 10473536)
35. dnm1b stimulates cltcl1:cltcb:cltb:clta complex (Calcineurin/Dynamin 1 complex stimulates clathrin-mediated endocytosis of AMPAR; PMID 10473536)
36. cltcl1:cltcb:cltb:clta complex binds ap2a1:ap2b1:ap2s1:ap2m1a complex (Clathrin mediates AMPAR endocytosis by binding to AP-2 complex. AP-2 complex is bound to AMPAR and recruits clathrin to the receptor to form a clathrin-coated vesicle containg AMPAR.; PMID 29410531)
37. ap2a1:ap2b1:ap2s1:ap2m1a complex binds gria2a:gria1a complex (Adaptor protein 2 (AP2) interacts with AMPAR and mediates recruitment of clathrin and clathrin-mediated endocytosis of AMPAR.; PMID 30364226)
38. gria2a:gria1a complex is converted to gria2a:gria1a complex (catalysed by camk2b2; PMID 22510460)
39. gria2a:gria1a complex leads to gria2a (stimulated by (sh3gl1b, dnm2a, sh3gl3a); dashed line; AMPAR internaliztion/endocytosis is clathrin mediated and activated through NMDAR stimulation. Local protein synthesis of postsynaptic, dendritic localized mRNAs, regulated through mGluR receptor activation and FMRP regulation, results in internalization of AMPAR, which is a key step in mGluR-mediated long term depression (LTD).; PMID 22017584)
40. gria2a:gria1a complex is converted to gria2a:gria1a complex (catalysed by ptpn5, (PPP3CA, PPP1CA (ppp1cc)); PMID 20188650, 22510460)
41. gria2a leads to gria2a:gria1a complex (dashed line; AMPAR receptors can be recycled and re-inserted into the membrane)
42. PIP2 cleaves dag1 (catalysed by (PLCB1, plcg1); PMID 27239350)
43. PIP2 cleaves itpr1a
44. dag1 modifies prkcaa
45. prkcaa modifies raf1a (mGluR activation leads to activation of the PLC pathway which induces release of Ca2+ and PKC. PKC will phohsphorylate and activate RAF1 and tehereby activate RAF1 and thus the ERK pathway; PMID 30447757)
46. itpr1a stimulates BX571768.1 (with release of Ca2+; Generation of IP3 from PIP2 via PLC lead to the release of intracellular Ca2+. This leads to the activation CaM (Ca2+-calmodulin) dependant pathways; PMID 27239350)
47. BX571768.1 modifies cAMP
48. BX571768.1 stimulates camk4 (CaM phosphorylates CAMIV; PMID 27239350)
49. cAMP modifies prkcaa (mGluR activation leads to activation of the PLC IP3 pathway to release Ca2+ and activate PKC alpha which phohphorylates AMPAR subunit GluA2 at Ser880 and induces endocytosis of AMPAR; PMID 27847432)
50. cAMP binds 2xprkacba:2xprkar1ab complex (Elevated cAMP levels lead to the activation of cAMP dependant protein kinase (PKA); PMID 16125054)
51. cAMP is converted to Defective cAMP production
52. prkcaa binds pick1 (PKCα is recruited by PICK1 and binds to the PDZ domain of PICK1 and subsequently phosphorylates GluR2 subunit of AMPAR. Phosphorylation of GluR2 by PKCα is necessary for PICK1 binding, since GRIP and PICK1 have the same binding site on the domain and GRIP dissociation is necessary for PICK1 binding and consequent endocytosis of AMPAR; PMID 16055064)
53. pick1 binds gria2a:gria1a complex (PICK1 recruits PKCα which phophorylates AMPAR subunit GluA2 at Ser880 and thereby dissociates GRIP from AMPAR allowing PICK1 to bind to the GluA2. PICK1/GluA2 interaction induces AMPAR endocytosis.; PMID 20188650, 16055064)
54. 2xprkacba:2xprkar1ab complex modifies rap1gap (rap1gapa)
55. rap1gap (rap1gapa) modifies braf
56. ntrk2b needs bdnf
57. ntrk2b modifies plcg1 (Activated TrkB (tyrosine kinase B) recruits and activates PLC, this triggers PLC intracellular cascades; PMID 20186705)
58. ntrk2b binds (shc1, grb2a, ptpn11a) (Activation of TrkB and thus autophosphorylation of its Try515 site recruits and phosphorylates Shc. Subsequently, Shc interacts with the adapotor protein Grb2 which recruits and activates SOS (a GEF).; PMID 20186705)
59. (shc1, grb2a, ptpn11a) binds sos1
60. (shc1, grb2a, ptpn11a) modifies gab1 (Activation of TrkB recruits and activates Shc and adaptor protein Gbr2. PI3K is activated via Gbr2 through Gab1.; PMID 20186705, 16939974)
61. gab1 stimulates pik3cb (PI3K is activated via Gbr2 through Gab1 by a TrkB dependant manner.; PMID 16939974)
62. map1b binds grip2a:grip1 complex (MAP1b interacts with GRIP and sequesters GRIP and associated AMPAR from the synaptic surface; PMID 20188650)
63. grip2a:grip1 complex binds gria2a:gria1a complex (Glutamate Receptor Interacting Protein (GRIP) interacts with AMPAR binding protein (ABP or GRIP2) to anchor AMPARs at synaptic and intracelluar membranes, thereby inhibiting AMPAR internalization.; PMID 16055064)
64. mGluR-LTP leads to Amygdala
65. gra is converted to gra (catalysed by akt1s1:deptor:telo2:rptor:mlst8:mtor:tti1 complex; PMID 14585353)
66. gra inhibits CABZ01085052.1:eif4ea:EIF4A1 complex (4E binding protein (4E-BP) associates with eIF4E, thereby inhibits the assembly of the eIF4F complex and represses translation; PMID 9472019)
67. creb1b is converted to creb1b (catalysed by camk4, 2xprkacba:2xprkar1ab complex; PMID 27239350)
68. creb1b stimulates fmr1 (Phosphorylated CREB initiates CREB-dependant transcription of the FMR1 gene, thereby CREB upregulates FMRP (FMR1 gene product); PMID 27239350)
69. fmr1 -> fmr1 (transcription/translation)
70. fmr1 binds map1lc3b (PMID 19968948)
71. fmr1 is converted to fmr1 (catalysed by RPS6KB1; PMID 18474609)
72. map1lc3b binds akt1s1:deptor:telo2:rptor:mlst8:mtor:tti1 complex (PMID 19968948)
73. akt1s1:deptor:telo2:rptor:mlst8:mtor:tti1 complex stimulates RPS6KB1 (mTORC1 phosphorylates and activates S6K1 which induces its kinase activity; PMID 22017584)
74. akt1s1:deptor:telo2:rptor:mlst8:mtor:tti1 complex inhibits ppp2r5b (with P; Activated mTORC1 phophorylates PP2A, thereby inhibiting PP2A's phopsphatase activity; PMID 22017584)
75. fmr1 inhibits agap2 (FMRP represses the action PIKE and thereby negatively regulates the mTOR pathway; PMID 20505079)
76. fmr1 inhibits pik3cb (FMRP represses the action PI3K and thereby negatively regulates the mTOR pathway; PMID 22017584)
77. fmr1 is converted to fmr1 (catalysed by ppp2r5b; PMID 14570712)
78. fmr1 binds cyfip1
79. fmr1 binds Stalled polyribosomes
80. fmr1 binds dicer1
81. fmr1 stimulates (gabrd, abat, gad1a RNA, slc6a1a, gad1a, aldh5a1, gphna, gabrg2, gabra1, gabrb2a, gabra1 RNA, gabrb2a RNA, gabrg2 RNA, gphna RNA, slc6a1a RNA, abat RNA, aldh5a1 RNA)
82. cyfip1 binds CABZ01085052.1:eif4ea:EIF4A1 complex
83. dicer1 binds miR-125b:ago2:miR-132:miR-196a:tarbp2 complex (PMID 12368261)
84. mapk1 is converted to mapk1 (catalysed by (map2k2a, map2k1); PMID 21167873)
85. MKNK1 is converted to MKNK1 (catalysed by mapk1; PMID 21167873)
86. MKNK1 modifies CABZ01085052.1:eif4ea:EIF4A1 complex (Activation of MNK1 phosphorylates eIF4E of the eIF4E-CYFIP1-FMRP inhibitory complex. The phosphorylation of eIF4E releases the CYFIP1-FMRP complex from the mRNA and enables translation; PMID 28859574)
87. mGluR-LTD leads to Cerebellar cortex
88. mGluR-LTD leads to Hippocampus CA1
89. ptpn5 RNA -> ptpn5 (transcription/translation)
90. gria1a RNA -> gria1a (transcription/translation)
91. ARC RNA -> ARC (transcription/translation)
92. ARC binds (sh3gl1b, dnm2a, sh3gl3a) (ARC interacts with dynamin and isoforms of endophilin (isoform 2 and 3 only) to stimulate AMPAR internalization and thus negatively regulate AMPAR surface expression. Rapid mGluR-mediated synthesis of ARC is required for to maintain decrease in surafce AMPAR and thereby maintaining LTD.; PMID 17088211, 20188650)
93. gria2a RNA -> gria2a (transcription/translation)
94. map1b RNA -> map1b (transcription/translation)
95. GRIN2B (grin2ba) -> GRIN2B (grin2ba) (transcription/translation)
96. gphna RNA -> gphna (transcription/translation)
97. camk2a RNA -> camk2a (transcription/translation)
98. camk2a modifies homer1b
99. grin2ab -> grin2ab (transcription/translation)
100. slc6a1a RNA -> slc6a1a (transcription/translation)
101. dlg4b RNA -> dlg4b (transcription/translation)
102. grin1b -> grin1b (transcription/translation)
103. abat RNA -> abat (transcription/translation)
104. dlgap3 RNA -> dlgap3 (transcription/translation)
105. miR-196a inhibits hoxb8a (PMID 24727796)
106. grm5b RNA -> grm5b (transcription/translation)
107. miR-125b inhibits (epha4l, grin2ab, CDKN2A)
108. shank1 -> shank1 (transcription/translation)
109. gabrd -> gabrd (transcription/translation)
110. miR-132 inhibits (arhgap32a, mecp2)
111. appb RNA -> appb (transcription/translation)
112. aldh5a1 RNA -> aldh5a1 (transcription/translation)
113. eef1a1l2 (eef1a1b) RNA -> eef1a1l2 (eef1a1b) (transcription/translation)
114. DUSP3 RNA -> DUSP3 (transcription/translation)
115. gad1a RNA -> gad1a (transcription/translation)
116. cyfip2 RNA -> cyfip2 (transcription/translation)
117. gabra1 RNA -> gabra1 (transcription/translation)
118. hcn1 RNA -> hcn1 (transcription/translation)
119. gabrb2a RNA -> gabrb2a (transcription/translation)
120. cpt1ab RNA -> cpt1ab (transcription/translation)
121. kcnc1a RNA -> kcnc1a (transcription/translation)
122. gabrg2 RNA -> gabrg2 (transcription/translation)
123. slc16a1b RNA -> slc16a1b (transcription/translation)
124. kcnd2 RNA -> kcnd2 (transcription/translation)
125. aldh3a1 RNA -> aldh3a1 (transcription/translation)
126. Dysregulation of GABAergic synaptic transmission leads to Subiculum
127. Dysregulation of GABAergic synaptic transmission leads to Somatosensory cortex
128. Dysregulation of GABAergic synaptic transmission leads to Hippocampus CA1
129. Dysregulation of GABAergic synaptic transmission leads to Striatum
130. Dysregulation of GABAergic synaptic transmission leads to Basolateral amygdala
131. mmp9 RNA -> mmp9 (transcription/translation)
132. abcd3a RNA -> abcd3a (transcription/translation)
133. eps8l1b RNA -> eps8l1b (transcription/translation)
134. tecrb RNA -> tecrb (transcription/translation)
135. ptenb RNA -> ptenb (transcription/translation)
136. ptenb inhibits (gabrg2, gabra1, gabrb2a, gabra1 RNA, gabrb2a RNA, gabrg2 RNA)
137. NMDA receptor stimulates NMDA receptor (Hypofunction in the hippocampal dentate gyrus may partly contribute to cognitive impairments in FXS.; PMID 30705620)
138. Group I mGluR leads to Group I mGluR (Enhanced Group I mGluR activity has been reported in FMR1 KO animal models. Overactivation of GluR1/5 mediate most symptomes of FXS.; FXS symptoms linked with Group I mGluR overactivation are illustrated in the above red box)
139. [PI3K-Akt-mTOR pathway] leads to [PI3K-Akt-mTOR pathway] (FMRP negatively regulates the mTOR pathway through inhibition of PIKE and PI3K. In FXS, FMRP is lost, this leads to suppression of the negative feedback given to the mTOR pathway and leads to upregulation of PIKE and PI3K. Altogether, the mTOR signalling pathway is upregulated.)
140. kras is converted to kras (catalysed by sos1)
141. kras is converted to kras (catalysed by nf1a, syngap1b; PMID 15673435)
142. kras stimulates pik3cb (Activation of PI3K through activated Ras mediated by the TrkB signalling pathway; PMID 16939974)
143. kras binds raf1a (Activated, GTP bound Ras, recruits RAF1, BRAF and ARAF, the MAP3K (MAP kinase kinase kinase) trier of the cascade, and stimulates their protein kinase activity; PMID 11237210, 21167873)
144. kras binds braf (Activated, GTP bound Ras, recruits RAF1, BRAF and ARAF, the MAP3K (MAP kinase kinase kinase) trier of the cascade, and stimulates their protein kinase activity; PMID 21167873)
145. kras binds araf (Activated, GTP bound Ras, recruits RAF1, BRAF and ARAF, the MAP3K (MAP kinase kinase kinase) trier of the cascade, and stimulates their protein kinase activity; PMID 21167873)
146. PIP2 is converted to PIP3 (catalysed by pik3cb; PMID 14585353)
147. PIP3 is converted to PIP2 (catalysed by ptenb; PMID 14585353)
148. PIP3 binds pdk1 (PIP3 recruits PDK1 and Akt to the membrane; PMID 14585353)
149. pdk1 modifies LO018430.2 (PDK1 phosphorylates and activates Akt; PMID 14585353)
150. LO018430.2 binds CABZ01067150.2 (AKT directly phosphorylates TSC2 on Ser939, Ser981 and Thr1462. This leads to inactivation of TSC2, which inhibits its GAP (GTPase-accelerating protein) activity; PMID 27889578)
151. RHEB is converted to RHEB
152. RHEB is converted to RHEB (inhibited by tsc1a:CABZ01067150.2:tbc1d7 complex; PMID 27889578)
153. RHEB stimulates akt1s1:deptor:telo2:rptor:mlst8:mtor:tti1 complex (Through inhibition of the TSC complex and thus conversion of RHEB-GTP to RHEB-GDP, there is accumulation of RHEB-GTP which stimulates and activates mTORC1.; PMID 27889578)
154. mTORC1 leads to mTORC1 (Increased activation of mTOR due to upregulation of PIKE and PI3K (negative feedback from experted on PIKE and PI3K by FMRP is abolished))
155. (map2k2a, map2k1) is converted to (map2k2a, map2k1) (catalysed by DUSP3, ptpn5)
156. (map2k2a, map2k1) is converted to (map2k2a, map2k1) (catalysed by braf, araf, raf1a; PMID 21167873)
157. AMPAR internalization is converted to AMPAR internalization
158. epha4l leads to epha4l
159. grin2ab leads to grin2ab
160. GABA A receptor subunits leads to GABA A receptor subunits (Loss of FMRP has as a consequence, reduced expression of GABA A receptors. GABA A receptor deficiency leads to the occurence of epileptic seizure in FXS.; PMID 24044036)
161. CDKN2A leads to CDKN2A

Also drawn, without a connecting line: gria1a:gria2a complex; grm1b; grm5b; PPP1CA (ppp1cc); shc1; ptpn11a; grb2a; map2k1; map2k2a; sh3gl3a; sh3gl1b; dnm2a; arhgap32a; hoxb8a; mecp2

Members (115): cnr1, src, gabrd, grin2ab, eef1a1b, kcnd2, hcn1, fyna, mmp9, kcnc1a, eps8l1b, map1lc3b, grm5b, cyfip2, homer1b, abat, bdnf, ap2a1, plcb1, gad1a, cltcl1, ppp3ca, grip2a, creb1b, dlg4b, slc6a1a, prkcaa, prkacba, CABZ01085052.1, aldh5a1, shc1, gria1a, cltcb, ap2b1, cpt1ab, ptpn5, grb2a, cltb, gphna, grip1, gria2a, appb, camk4, ptpn11a, ap2s1, ago2, gabrg2, BX571768.1, arhgap32a, gab1, gabra1, dnm1b, dicer1, ap2m1a, pick1, dag1, grin2ba, gabrb2a, ntrk2b, slc16a1b, clta, syngap1b, itpr1a, ppp1cc, plcg1, camk2b2, shank1, dlgap3, map2k2a, fmr1, map1b, mknk1, mapk1, kras, cyfip1, akt1s1, map2k1, camk2a, sos1, ppp2r5b, gra, raf1a, nf1a, eif4ea, deptor, telo2, rptor, mlst8, mtor, pik3cb, tti1, rheb, grm1b, pdk1, agap2, ptenb, tsc1a, LO018430.2, CABZ01067150.2, tbc1d7, aldh3a1, abcd3a, tecrb, prkar1ab, sh3gl1b, dnm2a, tarbp2, mecp2, epha4l, hoxb8a, braf, araf, sh3gl3a, grin1b, rap1gapa

Compounds: Glutamate (CHEBI:14321), cAMP (CHEBI:17489), γ-aminobutyric acid (CHEBI:16865), PIP2 (CHEBI:18348), Endocannabinoids (CHEBI:67197), PIP3 (CHEBI:16618)

Linked pathways: BDNF-TrkB signaling; PI3K-Akt-mTOR pathway; CAMKIV-CREB pathway; MEK-ERK-Mnk1 pathway
Diagram labels: AP-2; Clathrin; Upregulation; P at Y1472; Downregulation; Deletion; PKA; NMDAR LTP; Overactivation; NMDAR insertion; NMDAR internalization; Hypofunction; NMDAR LTD; GDP; NMDA receptor pool; AMPA receptor; TrkB receptor; GTP; TSC complex; P at Thr308; AMPAR exocytosis; P at Ser500; eIF4F complex; AMPA receptor pool; LTD proteins; Receptor subunits; GABAergic synapse components; RISC complex; NMDAR subunits; Other targets; Lipid and glucose metabolism; Dysregulated metabolic homeostasis
Notes on components:
- fyna: Tyrosine-protein kinase Fyn (FYN) is a member of the Src family of tyrosine kinases which is involved in the regulation of brain function.
- homer1b: The short splice variant of Homer, Homer1a, competes with Homer 1 for the binding site on mGluR. In FXS mouse model, Homer1a has been shown to associate more with mGluR than Homer1, thereby it disrupts mGluR signalling and causes constitutive, agonist-independent activity of Group I mGluR.
- abat: 4-aminobutyrate aminotransferase (ABAT) is involved in GABA catabolism.
- [PI3K-Akt-mTOR pathway]: Activation of mTOR pathway is required for mGlur-LTD. mTOR activation is believed to sustain the increase in overall rate of mRNA translation at the synapse.
- grip2a: Glutamate receptor-interacting protein 2 (GRIP2) also called AMPAR binding protein (ABP) interacts with GRIP1 to regulate AMPAR trafficking
- dlg4b: postsynaptic density protein 95 (PSD-95 also known as SAP-90, encoded by the gene DLG4) is a PSD scaffolding protein, located at synapses, which is involved in the modulation of AMPAR ineternalization, stabilization of dendritic spines and synaptic strength. Translation of PSD-95 is negatively regulated by FMRP and miR-125a and positively regulated by mGluR activation. PSD-95 anchors synaptic proteins at the membrane and thus plays a cruicial role in synaptic plasticity and NMDAR-dependant LTP. In that sense, PSD-95 has a binary role, it serves as a structural scaffold which anchors AMPARs at the synapse. It also acts as a signalling scaffold required for LTD.
- slc6a1a: Sodium- and chloride-dependent GABA transporter 1 (SLC6A1 or GAT-1) has a function in GABA reuptake in the cortex, cerebellum and the whole forebrain. GAT-1 ends GABA action by removing GABA from the synaptic cleft and restoring it to presynaptic terminals.
- gad1a: Glutamate decarboxylase 1 (GAD1) encoded an enzyme (glutamic acid decarboxylase) that has a role in γ-aminobutyric acid (GABA) synthesis. The enzyme catalyzes the production of GABA from L-glutamic acid.
- [MEK-ERK-Mnk1 pathway]: Activation of ERK pathway is required for mGlur-LTD. ERK activation is thought to control the activation of specific mRNAs such as the LTD proteins.
- aldh5a1: aldehyde dehydrogenase 5 family member A1 (ALDHA1) and encodes encodes a mitochondrial NAD(+)-dependent succinic semialdehyde dehydrogenaseis that is involved in the catalysis of GABA.